Organism: Lacicoccus alkaliphilus DSM 16010. Proteins placed by automatic annotation (unreviewed entries).

Member: UTP--glucose-1-phosphate uridylyltransferase (EC 2.7.7.9). Genes: SAMN02745189_01568 (A0A1M7G419)
  alpha-D-glucose 1-phosphate + UTP + H(+) = UDP-alpha-D-glucose + diphosphate [RHEA:19889]

Pathway: diglucosyl-diacylglycerol biosynthesis (glycolipid metabolism) in Lacicoccus alkaliphilus DSM 16010.
